A KEGG organism pathway
Organism: Pan troglodytes (chimpanzee) (Eukaryotes > Animals > Mammals > Primates)
Genes are placed on KEGG's reference pathway by orthology. The organism may not use every step.

[Interactions and regulation (reference wiring, genes placed by orthology)]
* TRH activates TRHR.
* TRHR activates GNAQ group (GNAQ, GNA11, GNA14, GNA15, GNB1, GNB2, GNB3, GNB4, GNB5, GNG2, GNG3, GNG4, GNG5, GNG7, GNG8, GNG10, GNG11, GNG12, GNG14, GNG13, GNGT1, GNGT2, 129136331 [GNG5], 129137227 [GNG10], 468737 [GNG12]).
* GNAQ group activates PLCB3 group (PLCB3, PLCB2, PLCB4, PLCB1).
* NPPA activates NPR1 and NPR3.
* NPR1 activates 3',5'-Cyclic GMP.
* 3',5'-Cyclic GMP activates PRKG2/PRKG1.
* NPR3 activates GNAI3 group (GNAI3, GNAI1, GNAI2, GNAO1, GNB1, GNB2, GNB3, GNB4, GNB5, GNG2, GNG3, GNG4, GNG5, GNG7, GNG8, GNG10, GNG11, GNG12, GNG14, GNG13, GNGT1, GNGT2, 129136331 [GNG5], 129137227 [GNG10], 468737 [GNG12]).
* GNAI3 group inhibits ADCY1 group (ADCY1, ADCY2, ADCY3, ADCY4, ADCY5, ADCY6, ADCY7, ADCY8, ADCY9).
* ADCY1 group activates 3',5'-Cyclic AMP.
* 3',5'-Cyclic AMP activates PRKACA group (PRKACA, PRKY, PRKACB, PRKACG, PRKX).
* Urodilatin activates NPR3 and NPR1.
* GHRH activates GHRHR.
* GHRHR activates GNAS group (GNAS, GNB1, GNB2, GNB3, GNB4, GNB5, GNG2, GNG3, GNG4, GNG5, GNG7, GNG8, GNG10, GNG11, GNG12, GNG14, GNG13, GNGT1, GNGT2, 104003639 [GNAS], 129136331 [GNG5], 129137227 [GNG10], 468737 [GNG12]).
* GNAS group activates ADCY1 group.
* SST activates SSTR1 group (SSTR1, SSTR2, SSTR3, SSTR4, SSTR5).
* SSTR1 group activates GNAI3 group.
* GNRH1/GNRH2P activates GNRHR/GNRHR2.
* GNRHR/GNRHR2 activates GNAQ group and GNAS group.
* CRH group (CRH, UCN, UCN2, UCN3) activates CRHR1/CRHR2.
* CRHR1/CRHR2 activates GNAQ group, GNAI3 group and GNAS group.
* NPPB activates NPR1 and NPR3.
* NPPC activates NPR2 and NPR3.
* NPR2 activates 3',5'-Cyclic GMP.
* L-Noradrenaline/L-Adrenaline activates ADRA1A/ADRA1B/ADRA1D, ADRA2A/ADRA2B/ADRA2C and ADRB1/ADRB2/ADRB3.
* ADRB1/ADRB2/ADRB3 activates GNAS group and GNAI3 group.
* ADRA2A/ADRA2B/ADRA2C activates GNAI3 group.
* ADRA1A/ADRA1B/ADRA1D activates GNAQ group.
* HCRT activates HCRTR1/HCRTR2.
* HCRTR1/HCRTR2 activates GNAQ group and GNAS group.
* PRLH activates PRLHR.
* PRLHR activates GNAQ group and GNAI3 group.
* AGT activates AGTR1 and AGTR2.
* AGTR2 activates GNAI3 group.
* GNAI3 group activates NOS1.
* AGTR1 activates GNAQ group.
* HAMP inhibits SLC40A1.
* Dopamine activates DRD1/DRD5, DRD2/DRD3/DRD4 and the complex of DRD1 + DRD2.
* DRD2/DRD3/DRD4 activates GNAI3 group.
* DRD1/DRD5 activates GNAS group.
* DRD1 activates GNAQ group.
* DRD1 binds DRD2.
* PMCH activates MCHR1/MCHR2.
* MCHR1/MCHR2 activates GNAQ group and GNAI3 group.
* OXT activates OXTR.
* OXTR activates GNAQ group.
* AVP activates AVPR1A/AVPR1B and AVPR2.
* AVPR2 activates GNAQ group.
* AVPR1A/AVPR1B activates GNAS group.
* IGF1/IGF2 activates IGF1R.
* IGF1R activates IRS1/IRS2/IRS4.
* IRS1/IRS2/IRS4 activates PIK3CD group (PIK3CD, PIK3CA, PIK3CB, PIK3R2, PIK3R3, PIK3R1).
* INS activates INSR.
* INSR activates IRS1/IRS2/IRS4.
* GCG activates GCGR.
* GCGR activates GNAS group and GNAQ group.
* PENK/PDYN/PNOC activates OPRD1 group (OPRD1, OPRK1, OPRM1, OPRL1).
* OPRD1 group activates GNAQ group and GNAI3 group.
* TSHB/CGA activates TSHR.
* TSHR activates GNAS group and GNAQ group.
* GH2 group (GH2, CSH2, CSHL1, GH1, CSH1, 112206073 [GH]) activates GHR.
* GHR activates JAK2.
* JAK2 activates STAT5A/STAT5B.
* beta-Endorphin activates OPRD1 group.
* IAPP activates CALCR group (CALCR, RAMP1, RAMP2, RAMP3).
* CALCR group activates GNAS group.
* EPO activates EPOR.
* EPOR activates JAK2.
* GHRL activates GHSR.
* GHSR activates GNAS group and GNAQ group.
* FSHB/CGA activates FSHR.
* FSHR activates GNAS group.
* 3',5'-Cyclic AMP activates RAPGEF3/RAPGEF4.
* LHB/CGA activates LHCGR.
* LHCGR activates GNAS group and GNAQ group.
* alpha-Melanotropin/beta-Melanotropin/gamma-Melanotropin activates MC1R group (MC1R, MC2R, MC3R, MC4R, MC5R).
* MC1R group activates GNAS group, GNAI3 group and GNAQ group.
* Corticotropin activates MC1R group.
* GAST activates CCKBR.
* CCKBR activates GNAQ group and GNA12 group (GNA12, GNA13, GNB1, GNB2, GNB3, GNB4, GNB5, GNG2, GNG3, GNG4, GNG5, GNG7, GNG8, GNG10, GNG11, GNG12, GNG14, GNG13, GNGT1, GNGT2, 129136331 [GNG5], 129137227 [GNG10], 468737 [GNG12]).
* GNA12 group activates RHOA.
* GUCA2B/GUCA2A activates GUCY2C.
* GUCY2C activates 3',5'-Cyclic GMP.
* CCK activates CCKAR/CCKBR.
* CCKAR/CCKBR activates GNAQ group and GNA12 group.
* GIP activates GIPR.
* GIPR activates GNAS group.
* PRL activates PRLR.
* PRLR activates JAK2.
* JAK2 activates STAT3/STAT5A/STAT5B.
* Triiodothyronine activates THRA/THRB.
* VIP activates VIPR1/VIPR2.
* VIPR1/VIPR2 activates GNAS group, GNAI3 group and GNAQ group.
* Glucagon-like peptide 1 activates GLP1R.
* GLP1R activates GNAS group and GNAQ group.
* CALCB/CALCA activates CALCR.
* CALCR activates GNAS group, GNAI3 group and GNAQ group.
* Triiodothyronine activates ITGAV/ITGB3.
* ITGAV/ITGB3 activates PLCB3 group and SRC.
* Thyroxine activates ITGAV/ITGB3.
* Calcitonin gene-related peptide 1/Calcitonin gene-related peptide 2 activates CALCR.
* MLN activates MLNR.
* AMH activates AMHR2.
* AMHR2 activates SMAD1/SMAD5/SMAD9.
* AMHR2 binds ACVR1 group (ACVR1, BMPR1A, BMPR1B, 745829 [BMPR1A]).
* SMAD1/SMAD5/SMAD9 activates SMAD4.
* Estradiol-17beta activates ESR1/ESR2 and GPER1.
* GPER1 activates GNAS group.
* ESR1/ESR2 activates SRC.
* SRC activates PIK3CD group.
* PTH activates PTH1R.
* PTH1R activates GNAQ group and GNAS group.
* PTHLH activates PTH1R.
* ADIPOQ activates ADIPOR2/ADIPOR1.
* ADIPOR2/ADIPOR1 activates APPL1.
* APPL1 activates STK11.
* LEP activates LEPR.
* LEPR activates JAK2.
* THPO activates MPL.
* MPL activates JAK2.

[Genes]
* PIK3CD (457922): phosphatidylinositol 4,5-bisphosphate 3-kinase catalytic subunit delta isoform isoform X1 [K00922; EC 2.7.1.153]
* PIK3CA (460858): phosphatidylinositol 4,5-bisphosphate 3-kinase catalytic subunit alpha isoform [K00922; EC 2.7.1.153]
* PIK3CB (471079): phosphatidylinositol 4,5-bisphosphate 3-kinase catalytic subunit beta isoform isoform X1 [K00922; EC 2.7.1.153]
* DIO1 (469331): type I iodothyronine deiodinase [K01562; EC 1.21.99.4]
* PIK3R2 (455855): phosphatidylinositol 3-kinase regulatory subunit beta [K02649]
* PIK3R3 (456565): phosphatidylinositol 3-kinase regulatory subunit gamma isoform X2 [K02649]
* PIK3R1 (461836): phosphatidylinositol 3-kinase regulatory subunit alpha isoform X2 [K02649]
* ADRA1A (472723): alpha-1A adrenergic receptor isoform X1 [K04135]
* ADRA1B (736934): alpha-1B adrenergic receptor isoform X1 [K04136]
* ADRA1D (469869): alpha-1D adrenergic receptor [K04137]
* ADRA2A (466201): alpha-2A adrenergic receptor [K04138]
* ADRA2B (100614466): alpha-2B adrenergic receptor [K04139]
* ADRA2C (465178): alpha-2C adrenergic receptor [K04140]
* ADRB1 (466206): beta-1 adrenergic receptor [K04141]
* ADRB2 (471690): beta-2 adrenergic receptor [K04142]
* ADRB3 (464113): beta-3 adrenergic receptor [K04143]
* DRD1 (744598): D(1A) dopamine receptor [K04144]
* DRD2 (451553): D(2) dopamine receptor [K04145]
* DRD3 (470885): D(3) dopamine receptor [K04146]
* DRD4 (449578): D(4) dopamine receptor [K04147]
* AGTR1 (460762): type-1 angiotensin II receptor [K04166]
* AGTR2 (742608): type-2 angiotensin II receptor [K04167]
* CCKAR (471163): cholecystokinin receptor type A [K04194]
* CCKBR (466414): gastrin/cholecystokinin type B receptor isoform X1 [K04195]
* MC1R (493980): melanocyte-stimulating hormone receptor [K04199]
* MC2R (455500): adrenocorticotropic hormone receptor [K04200]
* MC3R (469978): melanocortin receptor 3 [K04201]
* MC4R (468556): melanocortin receptor 4 [K04202]
* MC5R (468599): melanocortin receptor 5 [K04203]
* OPRD1 (456688): delta-type opioid receptor isoform X2 [K04213]
* OPRK1 (472761): kappa-type opioid receptor [K04214]
* OPRM1 (472165): mu-type opioid receptor [K04215]
* OPRL1 (747240): nociceptin receptor isoform X1 [K04216]
* SSTR1 (467434): somatostatin receptor type 1 [K04217]
* SSTR2 (454854): somatostatin receptor type 2 [K04218]
* SSTR3 (741644): somatostatin receptor type 3 [K04219]
* SSTR4 (469897): somatostatin receptor type 4 [K04220]
* SSTR5 (453812): somatostatin receptor type 5 [K04221]
* AVPR1A (452038): vasopressin V1a receptor [K04226]
* AVPR1B (469656): vasopressin V1b receptor [K04227]
* AVPR2 (742565): vasopressin V2 receptor isoform X2 [K04228]
* OXTR (738742): oxytocin receptor [K04229]
* HCRTR1 (469261): orexin receptor type 1 isoform X1 [K04238]
* HCRTR2 (462786): orexin receptor type 2 [K04239]
* GPER1 (107971974): G-protein coupled estrogen receptor 1 [K04246]
* FSHR (470371): follicle-stimulating hormone receptor [K04247]
* LHCGR (100615277): lutropin-choriogonadotropic hormone receptor [K04248]
* TSHR (453077): thyrotropin receptor isoform X1 [K04249]
* GNRHR (471226): gonadotropin-releasing hormone receptor isoform X2 [K04280]
* GNRHR2 (746323): LOW QUALITY PROTEIN: putative gonadotropin-releasing hormone II receptor [K04280]
* TRHR (472842): thyrotropin-releasing hormone receptor [K04282]
* GHSR (460851): growth hormone secretagogue receptor type 1 [K04284]
* PRLHR (466259): prolactin-releasing peptide receptor [K04314]
* MCHR1 (470220): melanin-concentrating hormone receptor 1 [K04320]
* PRKACA (107966260): cAMP-dependent protein kinase catalytic subunit alpha isoform X1 [K04345; EC 2.7.11.11]
* PRKY (449495): protein kinase, X-linked [K04345; EC 2.7.11.11]
* PRKACA (455776): protein kinase, cAMP-dependent, catalytic, alpha [K04345; EC 2.7.11.11]
* PRKACB (469367): cAMP-dependent protein kinase catalytic subunit beta isoform X11 [K04345; EC 2.7.11.11]
* PRKACG (472944): cAMP-dependent protein kinase catalytic subunit gamma [K04345; EC 2.7.11.11]
* PRKX (751063): cAMP-dependent protein kinase catalytic subunit PRKX-like; K04345 protein kinase A [K04345; EC 2.7.11.11]
* GNA12 (463234): guanine nucleotide-binding protein subunit alpha-12 isoform X1 [K04346]
* GNG12 (100609242): guanine nucleotide-binding protein G(I)/G(S)/G(O) subunit gamma-12 isoform X2 [K04347]
* GNG14 (107969673): LOW QUALITY PROTEIN: putative guanine nucleotide-binding protein G(I)/G(S)/G(O) subunit gamma-14 [K04347]
* 468737: guanine nucleotide-binding protein G(I)/G(S)/G(O) subunit gamma-7-like; K04347 guanine nucleotide-binding protein G(I)/G(S)/G(O) subunit gamma-12 [K04347]
* RAPGEF4 (459744): rap guanine nucleotide exchange factor 4 isoform X5 [K04351]
* JAK2 (464979): tyrosine-protein kinase JAK2 isoform X1 [K04447; EC 2.7.10.2]
* SMAD4 (468537): mothers against decapentaplegic homolog 4 isoform X1 [K04501]
* RHOA (461014): transforming protein RhoA [K04513]
* INS (449570): insulin preproprotein [K04526]
* INSR (455649): insulin receptor isoform X1 [K04527; EC 2.7.10.1]
* GNAO1 (450173): guanine nucleotide-binding protein G(o) subunit alpha isoform X2 [K04534]
* GNB1 (469458): guanine nucleotide-binding protein G(I)/G(S)/G(T) subunit beta-1 [K04536]
* GNB2 (739897): guanine nucleotide-binding protein G(I)/G(S)/G(T) subunit beta-2 [K04537]
* GNB4 (460862): guanine nucleotide-binding protein subunit beta-4 [K04538]
* GNB5 (745402): guanine nucleotide-binding protein subunit beta-5 isoform X1 [K04539]
* GNG3 (740869): guanine nucleotide-binding protein G(I)/G(S)/G(O) subunit gamma-3 [K04540]
* GNG4 (743331): guanine nucleotide-binding protein G(I)/G(S)/G(O) subunit gamma-4 [K04541]
* 129136331: guanine nucleotide-binding protein G(I)/G(S)/G(O) subunit gamma-5 [K04542]
* GNG5 (456977): guanine nucleotide-binding protein G(I)/G(S)/G(O) subunit gamma-5 [K04542]
* GNG7 (744391): guanine nucleotide-binding protein G(I)/G(S)/G(O) subunit gamma-7 [K04543]
* GNG8 (107969769): guanine nucleotide-binding protein G(I)/G(S)/G(O) subunit gamma-8 isoform X1 [K04544]
* GNG10 (100611518): guanine nucleotide-binding protein G(I)/G(S)/G(O) subunit gamma-10 [K04545]
* 129137227: guanine nucleotide-binding protein G(I)\/G(S)\/G(O) subunit gamma-10 [K04545]
* GNG11 (747185): guanine nucleotide-binding protein G(I)/G(S)/G(O) subunit gamma-11 [K04546]
* GNG13 (107968762): guanine nucleotide-binding protein G(I)/G(S)/G(O) subunit gamma-13 [K04547]
* GNGT1 (747170): guanine nucleotide-binding protein G(T) subunit gamma-T1 [K04548]
* GNGT2 (749133): guanine nucleotide-binding protein G(I)/G(S)/G(O) subunit gamma-T2 [K04549]
* CALCR (472445): calcitonin receptor [K04576]
* CRHR1 (107966392): corticotropin-releasing factor receptor 1 isoform X1 [K04578]
* CRHR2 (129135309): corticotropin releasing hormone receptor 2 [K04579]
* CRHR2 (748363): corticotropin-releasing factor receptor 2 isoform X1 [K04579]
* GIPR (107969763): gastric inhibitory polypeptide receptor [K04580]
* GLP1R (472001): glucagon-like peptide 1 receptor isoform X1 [K04581]
* GCGR (468357): glucagon receptor [K04583]
* GHRHR (463331): growth hormone-releasing hormone receptor isoform X1 [K04584]
* PTH1R (461008): parathyroid hormone/parathyroid hormone-related peptide receptor isoform X5 [K04585]
* VIPR1 (460291): vasoactive intestinal polypeptide receptor 1 isoform X1 [K04589]
* VIPR2 (100615624): vasoactive intestinal polypeptide receptor 2 isoform X7 [K04590]
* GNAI3 (457093): guanine nucleotide-binding protein G(k) subunit alpha [K04630]
* GNAI1 (472425): guanine nucleotide-binding protein G(i) subunit alpha-1 isoform X1 [K04630]
* GNAI2 (744773): guanine nucleotide-binding protein G(i) subunit alpha-2 [K04630]
* 104003639: neuroendocrine secretory protein 55 [K04632]
* GNAS (469986): guanine nucleotide-binding protein G(s) subunit alpha isoform X5 [K04632]
* GNAQ (472962): guanine nucleotide-binding protein G(q) subunit alpha isoform X1 [K04634]
* GNA11 (100611153): guanine nucleotide-binding protein subunit alpha-11 [K04635]
* GNA14 (472961): guanine nucleotide-binding protein subunit alpha-14 [K04636]
* GNA15 (744860): guanine nucleotide-binding protein subunit alpha-15 [K04637]
* GNA13 (454827): guanine nucleotide-binding protein subunit alpha-13 [K04639]
* AMH (100608039): muellerian-inhibiting factor isoform X2 [K04665]
* AMHR2 (467005): anti-Muellerian hormone type-2 receptor [K04672; EC 2.7.11.30]
* BMPR1A (450572): bone morphogenetic protein receptor type-1A [K04673; EC 2.7.11.30]
* 745829: bone morphogenetic protein receptor type-1A-like [K04673; EC 2.7.11.30]
* ACVR1 (470565): activin receptor type-1 [K04675; EC 2.7.11.30]
* SMAD1 (450142): mothers against decapentaplegic homolog 1 isoform X1 [K04676]
* STAT3 (454682): signal transducer and activator of transcription 3 isoform X8 [K04692]
* MCHR2 (472082): melanin-concentrating hormone receptor 2 isoform X1 [K05054]
* LEPR (456919): leptin receptor isoform X1 [K05062]
* EPOR (455728): erythropoietin receptor isoform X1 [K05079]
* GHR (471560): growth hormone receptor isoform X1 [K05080]
* PRLR (461925): prolactin receptor [K05081]
* MPL (747522): thrombopoietin receptor [K05082]
* IGF1R (453676): insulin-like growth factor 1 receptor isoform X1 [K05087; EC 2.7.10.1]
* CCK (460290): cholecystokinin [K05226]
* POMC (459074): pro-opiomelanocortin [K05228]
* PMCH (740957): pro-MCH precursor [K05229]
* SST (471035): somatostatin [K05237]
* AVP (746870): vasopressin-neurophysin 2-copeptin [K05242]
* OXT (746851): oxytocin-neurophysin 1 [K05243]
* HCRT (742546): orexin [K05246]
* FSHB (736618): follitropin subunit beta precursor [K05250]
* TSHB (748248): thyrotropin subunit beta isoform X2 [K05251]
* GNRH1 (743992): progonadoliberin-1 isoform X1 [K05252]
* GNRH2P (746810): LOW QUALITY PROTEIN: progonadoliberin-2 [K05252]
* TRH (738789): thyrotropin releasing hormone [K05253]
* GHRL (100609092): appetite-regulating hormone isoform X4 [K05254]
* CRH (464215): corticoliberin [K05256]
* UCN2 (104005556): LOW QUALITY PROTEIN: urocortin-2 [K05257]
* UCN3 (450276): urocortin-3 [K05257]
* GIP (749143): gastric inhibitory polypeptide [K05258]
* GCG (100609153): glucagon [K05259]
* GHRH (469934): somatoliberin [K05260]
* PTH (466447): parathyroid hormone isoform X2 [K05261]
* VIP (472164): VIP peptides isoform X2 [K05264]
* MLN (747107): promotilin [K05265]
* MLNR (744690): motilin receptor [K05266]
* PRLH (107973982): prolactin-releasing peptide [K05269]
* LEP (449638): leptin precursor [K05424]
* EPO (463609): erythropoietin [K05437]
* GH2 (100505396): growth hormone variant precursor [K05438]
* 112206073: chorionic somatomammotropin hormone 2-like [K05438]
* CSH2 (449574): placental lactogen PL-D precursor [K05438]
* CSHL1 (449575): placental lactogen PL-B precursor [K05438]
* GH1 (454774): somatotropin precursor [K05438]
* CSH1 (739315): chorionic somatomammotropin hormone 1 precursor [K05438]
* PRL (462468): prolactin isoform X1 [K05439]
* IGF1 (741055): insulin-like growth factor I isoform X6 [K05459]
* THRA (101057334): thyroid hormone receptor alpha [K05547]
* SRC (458229): proto-oncogene tyrosine-protein kinase Src isoform X1 [K05704; EC 2.7.10.2]
* DRD5 (473340): D(1B) dopamine receptor [K05840]
* PLCB3 (451290): 1-phosphatidylinositol 4,5-bisphosphate phosphodiesterase beta-3 [K05858; EC 3.1.4.11]
* PLCB2 (453330): 1-phosphatidylinositol 4,5-bisphosphate phosphodiesterase beta-2 isoform X1 [K05858; EC 3.1.4.11]
* PLCB4 (458093): 1-phosphatidylinositol 4,5-bisphosphate phosphodiesterase beta-4 isoform X5 [K05858; EC 3.1.4.11]
* PLCB1 (469875): 1-phosphatidylinositol 4,5-bisphosphate phosphodiesterase beta-1 isoform X2 [K05858; EC 3.1.4.11]
* ITGAV (459807): integrin alpha-V isoform X2 [K06487]
* ITGB3 (468295): integrin beta-3 isoform X2 [K06493]
* THPO (736549): thrombopoietin isoform X1 [K06854]
* IRS2 (452657): insulin receptor substrate 2 [K07187]
* ADIPOQ (471032): adiponectin isoform X2 [K07296]
* ADIPOR2 (451742): adiponectin receptor protein 2 isoform X1 [K07297]
* ADIPOR1 (457635): adiponectin receptor protein 1 [K07297]
* STK11 (468641): serine/threonine-protein kinase STK11 isoform X1 [K07298; EC 2.7.11.1]
* PRKG2 (461217): cGMP-dependent protein kinase 2 [K07376, K19477; EC 2.7.11.12, 2.7.11.12]
* PRKG1 (744467): cGMP-dependent protein kinase 1 isoform X2 [K07376; EC 2.7.11.12]
* GNB3 (100612078): guanine nucleotide-binding protein G(I)/G(S)/G(T) subunit beta-3 [K07825]
* GNG2 (467457): guanine nucleotide-binding protein G(I)/G(S)/G(O) subunit gamma-2 [K07826]
* RAPGEF3 (467198): rap guanine nucleotide exchange factor 3 isoform X4 [K08014]
* IAPP (741937): islet amyloid polypeptide [K08039]
* ADCY1 (463392): adenylate cyclase type 1 [K08041; EC 4.6.1.1]
* ADCY2 (100608010): adenylate cyclase type 2 isoform X1 [K08042; EC 4.6.1.1]
* ADCY3 (459070): adenylate cyclase type 3 isoform X1 [K08043; EC 4.6.1.1]
* ADCY4 (452819): adenylate cyclase type 4 isoform X1 [K08044; EC 4.6.1.1]
* ADCY5 (470905): adenylate cyclase type 5 isoform X1 [K08045; EC 4.6.1.1]
* ADCY6 (451866): adenylate cyclase type 6 [K08046; EC 4.6.1.1]
* ADCY7 (473278): adenylate cyclase type 7 isoform X1 [K08047; EC 4.6.1.1]
* ADCY8 (464400): adenylate cyclase type 8 isoform X1 [K08048; EC 4.6.1.1]
* ADCY9 (453869): adenylate cyclase type 9 isoform X1 [K08049; EC 4.6.1.1]
* SLC16A10 (462941): monocarboxylate transporter 10 isoform X1 [K08187]
* SLC16A2 (740506): monocarboxylate transporter 8 [K08231]
* THRB (470771): thyroid hormone receptor beta isoform X2 [K08362]
* RAMP1 (460053): receptor activity modifying protein 1 [K08447]
* RAMP2 (454698): receptor activity modifying protein 2 [K08448]
* RAMP3 (739151): receptor activity modifying protein 3 [K08449]
* LHB (468950): lutropin subunit beta precursor [K08521]
* CGA (462868): glycoprotein hormones alpha chain [K08522]
* ESR1 (463079): estrogen receptor isoform X2 [K08550]
* ESR2 (452964): estrogen receptor beta isoform X1 [K08551]
* APPL1 (460469): DCC-interacting protein 13 alpha [K08733]
* SLCO1C1 (743769): solute carrier organic anion transporter family member 1C1 isoform X1 [K08747]
* AGT (450104): angiotensinogen precursor [K09821]
* STAT5A (454681): signal transducer and activator of transcription 5A isoform X1 [K11223]
* STAT5B (454679): signal transducer and activator of transcription 5B isoform X1 [K11224]
* GUCY2C (473375): heat-stable enterotoxin receptor [K12320; EC 4.6.1.2]
* NPR1 (457329): atrial natriuretic peptide receptor 1 isoform X1 [K12323; EC 4.6.1.2]
* NPR2 (465084): atrial natriuretic peptide receptor 2 isoform X2 [K12324; EC 4.6.1.2]
* NPR3 (471581): atrial natriuretic peptide clearance receptor [K12325]
* CALCB (451044): calcitonin gene-related peptide 2 [K12332]
* CALCA (748619): calcitonin [K12332]
* NPPA (736416): natriuretic peptides A [K12334]
* NPPB (469801): natriuretic peptides B [K12335]
* NPPC (740147): C-type natriuretic peptide isoform X2 [K12336]
* NOS1 (467139): nitric oxide synthase, brain isoform X2 [K13240; EC 1.14.13.39]
* BMPR1B (461683): bone morphogenetic protein receptor type-1B isoform X1 [K13578; EC 2.7.11.30]
* GAST (468262): gastrin [K13768]
* IGF2 (742381): insulin-like growth factor II isoform X2 [K13769]
* SLC40A1 (459821): solute carrier family 40 member 1 isoform X1 [K14685]
* HEPHL1 (451487): hephaestin-like protein 1 [K14735; EC 1.16.3.1]
* HEPH (465679): hephaestin isoform X1 [K14735; EC 1.16.3.1]
* PDYN (469860): proenkephalin-B [K15840]
* IRS1 (459985): insulin receptor substrate 1 [K16172]
* SMAD5 (745633): mothers against decapentaplegic homolog 5 isoform X1 [K16790]
* SMAD9 (452539): mothers against decapentaplegic homolog 9 isoform X1 [K16791]
* IRS4 (473846): insulin receptor substrate 4 isoform X1 [K17446]
* DIO2 (467521): type II iodothyronine deiodinase isoform 1 [K17904; EC 1.21.99.4]
* PENK (464186): proenkephalin-A isoform X2 [K18832]
* PTHLH (473393): parathyroid hormone-related hormone [K22608]
* HAMP (744861): hepcidin precursor [K23106]
* UCN (741248): urocortin [K23142]
* GUCA2B (469301): guanylate cyclase activator 2 [K25556]
* GUCA2A (746977): guanylate cyclase activator 2 [K25556]
* PNOC (464083): prepronociceptin isoform X1 [K25696]

This pathway is Hormone signaling - Pan troglodytes (chimpanzee).
KEGG pathway ptr04081
Class: Environmental Information Processing > Signaling molecules and interaction
